# Thiamine metabolism - Anarhichas minor (spotted wolffish)
KEGG pathway amir00730
Organism: Anarhichas minor (spotted wolffish) (Eukaryotes > Animals > Fishes > other Teleostei)
Genes are placed on KEGG's reference pathway by orthology. The organism may not use every step.
Only part of this genome's gene assignments is listed here.
Class: Metabolism > Metabolism of cofactors and vitamins

[Reactions]
Thiamin monophosphate => Thiamine. Thiamin monophosphate + H2O <=> Thiamine + Orthophosphate (R02135, EC 3.1.3.1). Catalysed by alkaline phosphatase: 142946996, alpl (142955311).
[Enzyme]-cysteine + L-Cysteine => [Enzyme]-S-sulfanylcysteine. [Enzyme]-cysteine + L-Cysteine <=> [Enzyme]-S-sulfanylcysteine + L-Alanine (R07460, EC 2.8.1.7). Catalysed by cysteine desulfurase: nfs1 (142954817).
